A KEGG organism pathway
Organism: Candida dubliniensis (Eukaryotes > Fungi > Ascomycetes > Pichiomycetes)
Projected from a reference pathway through KEGG orthologs, so not all of it need apply to this organism.

## Genes
  CD36_06840: chromatin remodelling complex ATPase chain ISW1, pseudogene, putative [K11654; EC 5.6.2.-]
  CD36_86170: ISWI chromatin-remodeling complex ATPase, putative [K11654; EC 5.6.2.-]
  CD36_15400: DNA polymerase epsilon subunit D, putative [K02326; EC 2.7.7.7]
  CD36_06140: histone acetyltransferase type B subunit 2, putative [K10752]
  CD36_19970: chromatin assembly factor 1 (CAF1) subunit, putative [K10752]
  CD36_73630: histone acetyltransferase subunit, putative [K10752]
  CD36_86930: histone deacetylase, putative [K06067; EC 3.5.1.98]
  CD36_27810: histone deacetylase, putative [K06067; EC 3.5.1.98]
  CD36_84230: subunit of the SWI/SNF chromatin remodelling complex, putative [K11648]
  CD36_30090: DNA helicase, putative [K11665; EC 5.6.2.-]
  CD36_45940: Ino eighty subunit protein 6, putative [K11667]
  CD36_54080: ubiquitin carboxyl-terminal hydrolase, putative [K05610; EC 3.4.19.12]
  CD36_46260: RuvB-like DNA helicase, putative [K04499; EC 5.6.2.4]
  CD36_71640: chromatin remodeling complexes component, putative [K11338; EC 5.6.2.3]
  CD36_29490: actin-like protein, putative [K11672]
  CD36_01560: Nuclear actin-related protein, subunit of chromatin-remodeling enzyme complexes, putative [K11673]
  CD36_18540: INO eighty subunit, putative [K11675]
  CD36_22890: INO eighty subunit, putative [K11676]
  CD36_18850: SWI/SNF complex subunit, putative [K03140]
  CD36_81110: HMG-like DNA binding protein, putative [K11680]
  CD36_63650: actin-like protein, putative [K11400]
  CD36_21840: helicase, putative [K11661; EC 5.6.2.-]
  CD36_25540: ESA1-associated factor, putative [K11324]
  CD36_73430: anti-telomeric silencing protein, putative [K11341]
  CD36_61980: vacuolar protein sorting-associated protein, putative [K11664]
  CD36_83230: histone H2AZ [K11251]
  CD36_03930: histone H2A, putative [K11251]
  CD36_83890: histone H2A.1, putative [K11251]
  CD36_09730: actin-related protein, putative [K11662]
  CD36_41110: nucleosome-binding component of the SWR1 complex, putative [K11663]
  CD36_61420: subunit of SAGA complex, putative [K08874]
  CD36_22410: acetyltransferase complex component, putative [K11339]
  CD36_25120: enhancer of polycomb-like protein 1, putative [K11322]
  CD36_08020: hypothetical protein [K11344]
  CD36_80450: histone acetyltransferase subunit, putative [K11304; EC 2.3.1.48]

The pathway described above: ATP-dependent chromatin remodeling - Candida dubliniensis
KEGG pathway cdu03082
Class: Genetic Information Processing > Chromosome
